Organism: Selaginella moellendorffii
Source: MapMan bin assignment (PLAZA 5.0)

Genes assigned to this bin (1):
- SMO174G0171

MapMan bin: Carbohydrate metabolism > nucleotide sugar biosynthesis > UDP-N-acetylglucosamine biosynthesis > de novo biosynthesis > N-acetylglucosamine-phosphate mutase
Identifier: 3.13.9.1.3
Parent bin: Carbohydrate metabolism > nucleotide sugar biosynthesis > UDP-N-acetylglucosamine biosynthesis > de novo biosynthesis
